Organism: Hungatella effluvii. Proteins placed by automatic annotation (unreviewed entries).

Sub-pathway: phenylpyruvate from prephenate
Step 1 of 1: prephenate dehydratase (EC 4.2.1.51); chorismate mutase (EC 5.4.99.5). Genes: DFR60_12328 (A0A2V3XXR5)
  prephenate + H(+) = 3-phenylpyruvate + CO2 + H2O [RHEA:21648]
  chorismate = prephenate [RHEA:13897]

Pathway: L-phenylalanine biosynthesis (amino-acid biosynthesis) in Hungatella effluvii.
